EMBL GEMs Pseudophaeobacter leonis 306: Cofactor and Prosthetic Group Biosynthesis
Organism: Pseudophaeobacter leonis 306
134 reactions and 101 genes.
The model file names no subsystems; reactions are grouped by the subsystem or pathway that their identifiers have in BiGG, VMH, KEGG or MetaCyc, so a group may be only a fragment of its pathway.

1. 4-aminobenzoate synthase, EC 4.1.3.38
   4-amino-4-deoxychorismate -> 4-Aminobenzoate + H+ + Pyruvate  (cytosol)
   Genes: WP_083100647.1

2. Dihydropteroate synthase, EC 2.5.1.15
   4-Aminobenzoate + 6-hydroxymethyl-dihydropterin pyrophosphate -> Dihydropteroate + Diphosphate  (cytosol)
   Genes: WP_083100886.1

3. Dihydrofolate synthase, EC 6.3.2.17
   ATP + Dihydropteroate + L-Glutamate -> ADP + 7,8-Dihydrofolate + H+ + Phosphate  (cytosol)
   Genes: WP_083100886.1

4. Dihydrofolate reductase, EC 1.5.1.3
   7,8-Dihydrofolate + H+ + Nicotinamide adenine dinucleotide phosphate - reduced <-> Nicotinamide adenine dinucleotide phosphate + 5,6,7,8-Tetrahydrofolate  (cytosol)

5. 1-deoxy-D-xylulose 5-phosphate synthase, EC 2.2.1.7
   Glyceraldehyde 3-phosphate + H+ + Pyruvate -> CO2 + 1-deoxy-D-xylulose 5-phosphate  (cytosol)
   Genes: WP_083095713.1

6. 1-deoxy-D-xylulose reductoisomerase, EC 1.1.1.267
   1-deoxy-D-xylulose 5-phosphate + H+ + Nicotinamide adenine dinucleotide phosphate - reduced -> 2-C-methyl-D-erythritol 4-phosphate + Nicotinamide adenine dinucleotide phosphate  (cytosol)
   Genes: WP_083097808.1

7. 2-C-methyl-D-erythritol 4-phosphate cytidylyltransferase, EC 2.7.7.60
   2-C-methyl-D-erythritol 4-phosphate + CTP + H+ -> 4-(cytidine 5'-diphospho)-2-C-methyl-D-erythritol + Diphosphate  (cytosol)

8. 4-(cytidine 5'-diphospho)-2-C-methyl-D-erythritol kinase, EC 2.7.1.148
   4-(cytidine 5'-diphospho)-2-C-methyl-D-erythritol + ATP -> 2-phospho-4-(cytidine 5'-diphospho)-2-C-methyl-D-erythritol + ADP + H+  (cytosol)
   Genes: WP_083096076.1

9. 2-C-methyl-D-erythritol 2,4-cyclodiphosphate synthase, EC 4.6.1.12
   2-phospho-4-(cytidine 5'-diphospho)-2-C-methyl-D-erythritol -> 2-C-methyl-D-erythritol 2,4-cyclodiphosphate + CMP  (cytosol)
   Genes: WP_083097517.1

10. 2C-methyl-D-erythritol 2,4 cyclodiphosphate dehydratase
   2-C-methyl-D-erythritol 2,4-cyclodiphosphate + Nicotinamide adenine dinucleotide - reduced -> 1-hydroxy-2-methyl-2-(E)-butenyl 4-diphosphate + H2O + Nicotinamide adenine dinucleotide  (cytosol)
   Genes: WP_083100772.1

11. 1-hydroxy-2-methyl-2-(E)-butenyl 4-diphosphate reductase (dmpp), EC 1.17.1.2
   H+ + 1-hydroxy-2-methyl-2-(E)-butenyl 4-diphosphate + Nicotinamide adenine dinucleotide - reduced -> Dimethylallyl diphosphate + H2O + Nicotinamide adenine dinucleotide  (cytosol)
   Genes: WP_083095879.1 or WP_083095960.1

12. Dimethylallyltranstransferase, EC 2.5.1.1
   Dimethylallyl diphosphate + Isopentenyl diphosphate -> Geranyl diphosphate + Diphosphate  (cytosol)
   Genes: WP_083095715.1 or WP_083096078.1

13. Geranyltranstransferase, EC 2.5.1.10
   Geranyl diphosphate + Isopentenyl diphosphate -> Farnesyl diphosphate + Diphosphate  (cytosol)
   Genes: WP_083095715.1 or WP_083096078.1

14. Heme O synthase, EC 2.5.1.-
   Farnesyl diphosphate + H2O + Protoheme -> Heme O + Diphosphate  (cytosol)

15. Octaprenyl pyrophosphate synthase, EC 2.5.1.90
   Farnesyl diphosphate + 5 Isopentenyl diphosphate -> All-trans-Octaprenyl diphosphate + 5 Diphosphate  (cytosol)
   Genes: WP_083096078.1

16. 1,4-dihydroxy-2-naphthoate octaprenyltransferase
   1,4-Dihydroxy-2-naphthoate + All-trans-Octaprenyl diphosphate -> 2-Demethylmenaquinone 8 + CO2 + H+ + Diphosphate  (cytosol)

17. S-adenosylmethione:2-demethylmenaquinone methyltransferase
   2-Demethylmenaquinone 8 + S-Adenosyl-L-methionine -> S-Adenosyl-L-homocysteine + H+ + Menaquinone 8  (cytosol)
   Genes: WP_083097082.1 or WP_083100608.1

18. L-aspartate oxidase
   L-Aspartate + Menaquinone 8 -> H+ + Iminoaspartate + Menaquinol 8  (cytosol)
   Genes: WP_083099254.1

19. Quinolinate synthase, EC 2.5.1.72
   Dihydroxyacetone phosphate + Iminoaspartate -> 2 H2O + Phosphate + Quinolinate  (cytosol)
   Genes: WP_083099252.1

20. Nicotinate-nucleotide diphosphorylase (carboxylating), EC 2.4.2.19
   2 H+ + 5-Phospho-alpha-D-ribose 1-diphosphate + Quinolinate -> CO2 + Nicotinate D-ribonucleotide + Diphosphate  (cytosol)
   Genes: WP_083099256.1

21. Undecaprenyl diphosphate synthase, EC 2.5.1, 2.5.1.31, 2.5.1.
   Farnesyl diphosphate + 8 Isopentenyl diphosphate -> 8 Diphosphate + Undecaprenyl diphosphate  (cytosol)
   Genes: WP_083100227.1

22. Isopentenyl-diphosphate D-isomerase, EC 5.3.3.2
   Isopentenyl diphosphate <-> Dimethylallyl diphosphate  (cytosol)
   Genes: WP_083100342.1

23. 1-hydroxy-2-methyl-2-(E)-butenyl 4-diphosphate reductase (ipdp), EC 1.17.1.2
   H+ + 1-hydroxy-2-methyl-2-(E)-butenyl 4-diphosphate + Nicotinamide adenine dinucleotide - reduced -> H2O + Isopentenyl diphosphate + Nicotinamide adenine dinucleotide  (cytosol)
   Genes: WP_083095879.1 or WP_083095960.1

24. Pyridoxine 5'-phosphate synthase
   1-deoxy-D-xylulose 5-phosphate + Nicotinamide adenine dinucleotide + O-Phospho-4-hydroxy-L-threonine -> CO2 + H+ + 2 H2O + Nicotinamide adenine dinucleotide - reduced + Pyridoxine 5'-phosphate + Phosphate  (cytosol)

25. Pyridoxine 5'-phosphate oxidase, EC 1.4.3.5
   O2 + Pyridoxine 5'-phosphate -> Hydrogen peroxide + Pyridoxal 5'-phosphate  (cytosol)
   Genes: WP_083097648.1

26. D-alanine transaminase
   D-Alanine + Pyridoxal 5'-phosphate -> Pyridoxamine 5'-phosphate + Pyruvate  (cytosol)
   Genes: WP_083100187.1 or WP_083100614.1 or (WP_083100187.1 and WP_083100614.1)

27. Hypothetical enyme, EC 3.1.3.74
   H2O + Pyridoxamine 5'-phosphate -> Phosphate + Pyridoxamine  (cytosol)
   Genes: WP_083101015.1

28. Pyridoxamine 5'-phosphate oxidase, EC 1.4.3.5
   H2O + O2 + Pyridoxamine 5'-phosphate -> Hydrogen peroxide + Ammonium + Pyridoxal 5'-phosphate  (cytosol)
   Genes: WP_083097648.1

29. Alanine transaminase
   L-Alanine + Pyridoxal 5'-phosphate -> Pyridoxamine 5'-phosphate + Pyruvate  (cytosol)
   Genes: WP_083100187.1 or WP_083100614.1 or (WP_083100187.1 and WP_083100614.1)

30. Pyridoxal 5-phosphate phosphatase, EC 3.1.3.74
   H2O + Pyridoxal 5'-phosphate -> Phosphate + Pyridoxal  (cytosol)
   Genes: WP_083101015.1

31. Pyridoxal kinase, EC 2.7.1.35
   ATP + Pyridoxal -> ADP + H+ + Pyridoxal 5'-phosphate  (cytosol)

32. Pyridoxine 5-phosphate phosphatase, EC 3.1.3.74
   H2O + Pyridoxine 5'-phosphate -> Phosphate + Pyridoxine  (cytosol)
   Genes: WP_083101015.1

33. Pyridoxine kinase, EC 2.7.1.35
   ATP + Pyridoxine -> ADP + H+ + Pyridoxine 5'-phosphate  (cytosol)

34. Thiazole phosphate synthesis
   ATP + L-Cysteine + 1-deoxy-D-xylulose 5-phosphate + L-Tyrosine -> 4-Methyl-5-(2-phosphoethyl)-thiazole + L-Alanine + AMP + CO2 + H+ + H2O + Diphosphate + 4-Hydroxy-benzyl alcohol  (cytosol)
   Genes: WP_083100160.1 or WP_083100164.1

35. Thiamine-phosphate diphosphorylase, EC 2.5.1.3
   2-Methyl-4-amino-5-hydroxymethylpyrimidine diphosphate + 4-Methyl-5-(2-phosphoethyl)-thiazole + H+ -> Diphosphate + Thiamin monophosphate  (cytosol)
   Genes: WP_083096930.1 or WP_083101074.1

36. Thiamine-phosphate kinase, EC 2.7.4.16
   ATP + Thiamin monophosphate -> ADP + Thiamine diphosphate  (cytosol)

37. Thiamin pyrophosphatase, EC 3.6.1.15
   H2O + Thiamine diphosphate -> H+ + Phosphate + Thiamin monophosphate  (cytosol)
   Genes: WP_083100545.1

38. 4-amino-2-methyl-5-phosphomethylpyrimidine synthetase
   5-amino-1-(5-phospho-D-ribosyl)imidazole + H2O -> 4-Amino-2-methyl-5-phosphomethylpyrimidine + 2 Formate + 4 H+  (cytosol)
   Genes: WP_083100158.1

39. Phosphomethylpyrimidine kinase, EC 2.7.4.7
   4-Amino-2-methyl-5-phosphomethylpyrimidine + ATP -> 2-Methyl-4-amino-5-hydroxymethylpyrimidine diphosphate + ADP  (cytosol)
   Genes: WP_083101065.1

40. 2-Methyl-4-amino-5-hydroxymethylpyrimidine diphosphatase
   2-Methyl-4-amino-5-hydroxymethylpyrimidine diphosphate + H2O -> 4-Amino-2-methyl-5-phosphomethylpyrimidine + H+ + Phosphate  (cytosol)
   Genes: WP_083100545.1

41. 4-amino-2-methyl-5-phosphomethylpyrimidine synthetase
   5-amino-1-(5-phospho-D-ribosyl)imidazole + H2O + Nicotinamide adenine dinucleotide -> 4-Amino-2-methyl-5-phosphomethylpyrimidine + 2 Formate + 3 H+ + Nicotinamide adenine dinucleotide - reduced  (cytosol)
   Genes: WP_083100158.1

42. L-aspartate oxidase
   L-Aspartate + Ubiquinone-8 -> H+ + Iminoaspartate + Ubiquinol-8  (cytosol)
   Genes: WP_083099254.1

43. L-aspartate oxidase, EC 1.5.99
   L-Aspartate + Fumarate -> H+ + Iminoaspartate + Succinate  (cytosol)
   Genes: WP_083099254.1

44. L-aspartate oxidase, EC 1.4.3.16
   L-Aspartate + O2 -> H+ + Hydrogen peroxide + Iminoaspartate  (cytosol)
   Genes: WP_083099254.1

45. Biotin synthase, EC 2.8.1.6
   Dethiobiotin + 2 Sulfur <-> Biotin + Hydrogen sulfide  (cytosol)

46. Cyclic pyranopterin monophosphate synthase, EC 4.1.99.18
   GTP + H2O -> Cyclic pyranopterin monophosphate + Diphosphate  (cytosol)
   Genes: WP_083097616.1 and WP_083099106.1

47. Molybdopterin synthase
   Cyclic pyranopterin monophosphate + Cu2+ + 2 MoaD Protein with thiocarboxylate -> 5 H+ + 2 MoaD Protein with carboxylate + Molybdopterin  (cytosol)

48. Molybdopterin synthase sulfurylase
   ATP + H+ + MoaD Protein with carboxylate -> MoaD Protein with bound AMP + Diphosphate  (cytosol)

49. MoaD sulfuration (nadh, assumed)
   IscS with bound sulfur + MoaD Protein with bound AMP + Nicotinamide adenine dinucleotide - reduced -> AMP + IscS sulfur acceptor protein + MoaD Protein with thiocarboxylate + Nicotinamide adenine dinucleotide  (cytosol)

50. ISC Cysteine desulfuration
   L-Cysteine + IscS sulfur acceptor protein -> L-Alanine + IscS with bound sulfur  (cytosol)
   Genes: WP_083096600.1

51. Molybdopterin adenylyltransferase, EC 2.7.7.75
   ATP + H+ + Molybdopterin -> Adenylated molybdopterin + Diphosphate  (cytosol)
   Genes: WP_083100547.1

52. Bis-molybdenum cofactor synthase
   Molybdenum cofactor + Adenylated molybdopterin -> AMP + Bis-molybdenum cofactor + Cu2+  (cytosol)
   Genes: WP_083097618.1 or WP_083100617.1

53. Bis-molybdopterin guanine dinucleotide synthase (single GDP)
   Bis-molybdenum cofactor + GTP + H+ -> Bis-molybdopterin mono-guanine dinucleotide + Diphosphate  (cytosol)
   Genes: WP_083100536.1 or (WP_083100535.1 and WP_083100536.1)

54. Bis-molybdopterin guanine dinucleotide synthase
   Bis-molybdopterin mono-guanine dinucleotide + GTP + H+ -> Bis-molybdopterin guanine dinucleotide + Diphosphate  (cytosol)
   Genes: WP_083100536.1 or (WP_083100535.1 and WP_083100536.1)

55. Molybdenum cofactor synthase
   2 H+ + Molybdate + Adenylated molybdopterin -> AMP + Cu2+ + H2O + Molybdenum cofactor  (cytosol)
   Genes: WP_083097618.1 or WP_083100617.1

56. 3,4-Dihydroxy-2-butanone-4-phosphate synthase, EC 4.1.99.12
   D-Ribulose 5-phosphate -> 3,4-dihydroxy-2-butanone 4-phosphate + Formate + H+  (cytosol)
   Genes: WP_083095766.1

57. Riboflavin synthase, EC 2.5.1.78
   4-(1-D-Ribitylamino)-5-aminouracil + 3,4-dihydroxy-2-butanone 4-phosphate -> 6,7-Dimethyl-8-(1-D-ribityl)lumazine + 2 H2O + Phosphate  (cytosol)
   Genes: WP_083095734.1

58. Riboflavin synthase, EC 2.5.1.9
   2 6,7-Dimethyl-8-(1-D-ribityl)lumazine -> 4-(1-D-Ribitylamino)-5-aminouracil + Riboflavin  (cytosol)
   Genes: WP_083097349.1 or WP_083097353.1

59. Riboflavin kinase, EC 2.7.1.26
   ATP + Riboflavin -> ADP + FMN + H+  (cytosol)
   Genes: WP_083099320.1

60. FMN adenylyltransferase, EC 2.7.7.2
   ATP + FMN + H+ -> Flavin adenine dinucleotide oxidized + Diphosphate  (cytosol)
   Genes: WP_083099320.1

61. FMN reductase, EC 1.5.1.42
   FMN + H+ + Nicotinamide adenine dinucleotide - reduced -> Reduced FMN + Nicotinamide adenine dinucleotide  (cytosol)
   Genes: WP_083098677.1 or WP_083101003.1

62. FMN reductase, EC 1.5.1.39
   FMN + H+ + Nicotinamide adenine dinucleotide phosphate - reduced -> Reduced FMN + Nicotinamide adenine dinucleotide phosphate  (cytosol)
   Genes: WP_083101003.1

63. 2,3-dihydroxybenzoylserine hydrolase
   2,3-dihydroxybenzoylserine + H2O -> 2,3-Dihydroxybenzoate + L-Serine  (cytosol)

64. 2,3-dihydroxybenzoate adenylate synthase, EC 2.7.7.58
   2,3-Dihydroxybenzoate + ATP + H+ -> (2,3-Dihydroxybenzoyl)adenylate + Diphosphate  (cytosol)

65. Enterochelin synthase
   3 (2,3-Dihydroxybenzoyl)adenylate + 3 L-seryl-AMP -> 6 AMP + Enterochelin + 9 H+  (cytosol)
   Genes: WP_083097701.1

66. (L-seryl)adenylate synthase
   ATP + H+ + L-Serine <-> Diphosphate + L-seryl-AMP  (cytosol)
   Genes: WP_083100501.1 or WP_083100507.1

67. 1,4-dihydroxy-2-napthoyl-CoA synthase
   H+ + O-Succinylbenzoyl-CoA -> 1,4-dihydroxy-2-napthoyl-CoA + H2O  (cytosol)

68. 1,4-dihydroxy-2-napthoyl-CoA thioesterase
   1,4-dihydroxy-2-napthoyl-CoA + H2O -> Coenzyme A + 1,4-Dihydroxy-2-naphthoate + H+  (cytosol)
   Genes: WP_083100936.1

69. 1-Deoxy-D-xylulose kinase, EC 2.7.1
   ATP + 1-deoxy-D-xylulose -> ADP + 1-deoxy-D-xylulose 5-phosphate + H+  (cytosol)
   Genes: WP_083098798.1

70. Erythrose 4-phosphate dehydrogenase, EC 1.2.1.72
   D-Erythrose 4-phosphate + H2O + Nicotinamide adenine dinucleotide <-> 4-Phospho-D-erythronate + 2 H+ + Nicotinamide adenine dinucleotide - reduced  (cytosol)
   Genes: WP_083096261.1 or WP_083097682.1

71. Erythronate 4-phosphate (4per) dehydrogenase, EC 1.1.1.290
   4-Phospho-D-erythronate + Nicotinamide adenine dinucleotide <-> H+ + Nicotinamide adenine dinucleotide - reduced + 2-Oxo-3-hydroxy-4-phosphobutanoate  (cytosol)

72. O-Phospho-4-hydroxy-L-threonine:2-oxoglutarate aminotransferase, EC 2.6.1.52
   L-Glutamate + 2-Oxo-3-hydroxy-4-phosphobutanoate <-> 2-Oxoglutarate + O-Phospho-4-hydroxy-L-threonine  (cytosol)

73. 4-Hydroxy-L-threonine synthase, EC 4.2.3.1
   H2O + O-Phospho-4-hydroxy-L-threonine -> 4-Hydroxy-L-threonine + Phosphate  (cytosol)
   Genes: WP_083100903.1

74. 4-Hydroxy-L-threonine kinase, EC 2.7.1
   4-Hydroxy-L-threonine + ATP -> ADP + H+ + O-Phospho-4-hydroxy-L-threonine  (cytosol)

75. GDP diphosphokinase, EC 2.7.6.5
   ATP + GDP -> AMP + H+ + Guanosine 3',5'-bis(diphosphate)  (cytosol)
   Genes: WP_083095965.1

76. Guanosine-3',5'-bis(diphosphate) 3'-diphosphatase, EC 3.1.7.2
   H2O + Guanosine 3',5'-bis(diphosphate) -> GDP + Diphosphate  (cytosol)
   Genes: WP_083095965.1

77. Gamma-glutamylcysteine synthetase, EC 6.3.2.2
   ATP + L-Cysteine + L-Glutamate -> ADP + Gamma-L-Glutamyl-L-cysteine + H+ + Phosphate  (cytosol)

78. Glutathione synthetase, EC 6.3.2.3
   ATP + Gamma-L-Glutamyl-L-cysteine + Glycine -> ADP + Reduced glutathione + H+ + Phosphate  (cytosol)
   Genes: WP_083096408.1

79. Formaldehyde glutathione ligase (spontaneous), EC 4.4.1.22
   Formaldehyde + Reduced glutathione <-> Hydroxymethylglutathione  (cytosol)
   Genes: none (spontaneous)

80. Formaldehyde dehydrogenase, EC 1.1.1, 1.1.1.284
   Hydroxymethylglutathione + Nicotinamide adenine dinucleotide <-> S-Formylglutathione + H+ + Nicotinamide adenine dinucleotide - reduced  (cytosol)

81. S-Formylglutathione hydralase, EC 3.1.2.12
   S-Formylglutathione + H2O -> Formate + Reduced glutathione + H+  (cytosol)
   Genes: WP_083096963.1 or WP_083099410.1

82. Glutathione oxidoreductase, EC 1.8.1.7
   Oxidized glutathione + H+ + Nicotinamide adenine dinucleotide phosphate - reduced <-> 2 Reduced glutathione + Nicotinamide adenine dinucleotide phosphate  (cytosol)
   Genes: WP_083097834.1

83. Glutathione hydralase (periplasmic), EC 3.4.19, 3.4.19.13
   Reduced glutathione + H2O -> Cys-Gly + L-Glutamate  (periplasm)
   Genes: WP_083096047.1 or WP_083100510.1

84. GTP cyclohydrolase I, EC 3.5.4.16
   GTP + H2O -> 2-Amino-4-hydroxy-6-(erythro-1,2,3-trihydroxypropyl)dihydropteridine triphosphate + Formate + H+  (cytosol)
   Genes: WP_083100748.1 or WP_083101376.1

85. Dihydroneopterin triphosphate pyrophosphatase, EC 3.6.1.67
   2-Amino-4-hydroxy-6-(erythro-1,2,3-trihydroxypropyl)dihydropteridine triphosphate + H2O -> Dihydroneopterin monophosphate + H+ + Diphosphate  (cytosol)
   Genes: WP_083095660.1 or WP_083096861.1 or WP_083100057.1 or WP_083101226.1

86. Dihydroneopterin monophosphate dephosphorylase, EC 3.6.1.-
   Dihydroneopterin monophosphate + H2O -> Dihydroneopterin + Phosphate  (cytosol)
   Genes: WP_083100057.1 or WP_083100545.1 or WP_083101226.1

87. Dihydroneopterin aldolase reversible, EC 4.1.2.25
   Dihydroneopterin <-> 6-hydroxymethyl dihydropterin + Glycolaldehyde  (cytosol)
   Genes: WP_083100887.1

88. 6-hydroxymethyl-dihydropterin pyrophosphokinase, EC 2.7.6.3
   6-hydroxymethyl dihydropterin + ATP -> 6-hydroxymethyl-dihydropterin pyrophosphate + AMP + H+  (cytosol)

89. GTP cyclohydrolase II (25drapp), EC 3.5.4.25
   GTP + 3 H2O -> 2,5-Diamino-6-(ribosylamino)-4-(3H)-pyrimidinone 5'-phosphate + Formate + 2 H+ + Diphosphate  (cytosol)
   Genes: WP_083095766.1

90. Diaminohydroxyphosphoribosylaminopryrimidine deaminase (25drapp), EC 3.5.4.26
   2,5-Diamino-6-(ribosylamino)-4-(3H)-pyrimidinone 5'-phosphate + H+ + H2O -> 5-Amino-6-(5'-phosphoribosylamino)uracil + Ammonium  (cytosol)
   Genes: WP_083097360.1

91. 5-amino-6-(5-phosphoribosylamino)uracil reductase, EC 1.1.1.193
   5-Amino-6-(5'-phosphoribosylamino)uracil + H+ + Nicotinamide adenine dinucleotide phosphate - reduced -> 5-Amino-6-(5'-phosphoribitylamino)uracil + Nicotinamide adenine dinucleotide phosphate  (cytosol)
   Genes: WP_083097360.1

92. Pyrimidine phosphatase, EC 3.1.3.-
   5-Amino-6-(5'-phosphoribitylamino)uracil + H2O -> 4-(1-D-Ribitylamino)-5-aminouracil + Phosphate  (cytosol)

93. GTP diphosphokinase, EC 2.7.6.5
   ATP + GTP -> AMP + Guanosine 3'-diphosphate 5'-triphosphate + H+  (cytosol)
   Genes: WP_083095965.1

94. Guanosine 3'-diphosphate 5'-triphosphate 3'-diphosphatase, EC 3.1.7.2
   Guanosine 3'-diphosphate 5'-triphosphate + H2O -> GTP + Diphosphate  (cytosol)
   Genes: WP_083095965.1

95. Hydroxymethylpyrimidine kinase (ATP), EC 2.7.1.49
   4-Amino-5-hydroxymethyl-2-methylpyrimidine + ATP -> 4-Amino-2-methyl-5-phosphomethylpyrimidine + ADP + H+  (cytosol)
   Genes: WP_083101065.1

96. Lipoyl(octanoyl) transferase
   H+ + Octanoyl-ACP (n-C8:0ACP) -> Acyl carrier protein + Octanoate (protein bound)  (cytosol)
   Genes: WP_083100871.1

97. Lipoate synthase
   [4Fe-4S] iron-sulfur cluster + 2 S-Adenosyl-L-methionine + H+ + Nicotinamide adenine dinucleotide + Octanoate (protein bound) -> [2Fe-2S] iron-sulfur cluster + 2 5'-Deoxyadenosine + 2 Fe2+ + Lipoate (protein bound) + 2 L-Methionine + Nicotinamide adenine dinucleotide - reduced  (cytosol)
   Genes: WP_083097529.1

98. Biotin synthase
   [2Fe-2S] iron-sulfur cluster + S-Adenosyl-L-methionine + Dethiobiotin -> [2Fe-1S] desulfurated iron-sulfur cluster + Biotin + 5'-Deoxyadenosine + H+ + L-Methionine  (cytosol)

99. SUF [2Fe-2S] regeneration
   [2Fe-1S] desulfurated iron-sulfur cluster + ATP + H2O + SufBCD scaffold complex + SufSE with bound sulfur -> ADP + 5 H+ + Phosphate + SufBCD with bound [2Fe-2S] cluster + SufSE sulfur acceptor complex  (cytosol)
   Genes: WP_083096587.1 and WP_083096594.1 and WP_083096596.1 and WP_083096653.1 and WP_083101166.1

100. SUF [2Fe-2S] Synthesis II
   ATP + Flavin adenine dinucleotide reduced + 2 Fe2+ + H2O + SufBCD with bound [2Fe-2S] cluster + 2 SufSE with bound sulfur -> ADP + Flavin adenine dinucleotide oxidized + 7 H+ + Phosphate + SufBCD with two bound [2Fe-2S] clusters + 2 SufSE sulfur acceptor complex  (cytosol)

101. SUF [4Fe-4S] Reduction
   Flavin adenine dinucleotide reduced + 2 H+ + SufBCD with two bound [2Fe-2S] clusters -> Flavin adenine dinucleotide oxidized + SufBCD with bound [4Fe-4S] cluster  (cytosol)
   Genes: WP_083096594.1 and WP_083096596.1 and WP_083096653.1

102. SUF [4Fe-4S] Transfer
   4 H+ + SufBCD with bound [4Fe-4S] cluster -> [4Fe-4S] iron-sulfur cluster + SufBCD scaffold complex  (cytosol)
   Genes: WP_083096594.1 and WP_083096596.1 and WP_083096653.1 and WP_083100788.1

103. SUF Cysteine desulfuration
   L-Cysteine + SufSE sulfur acceptor complex -> L-Alanine + SufSE with bound sulfur  (cytosol)
   Genes: WP_083096587.1 and WP_083101166.1

104. SUF [2Fe-2S] Transfer
   4 H+ + SufBCD with bound [2Fe-2S] cluster -> [2Fe-2S] iron-sulfur cluster + SufBCD scaffold complex  (cytosol)
   Genes: WP_083096594.1 and WP_083096596.1 and WP_083096653.1 and WP_083100788.1

105. 5'-deoxyadenosine nuclosidase
   5'-Deoxyadenosine + H2O -> 5'-deoxyribose + Adenine  (cytosol)

106. Ferrochelatase, EC 4.99.1.1
   Fe2+ + Protoporphyrin -> 2 H+ + Protoheme  (cytosol)
   Genes: WP_083096875.1 or WP_083101394.1

107. Sirohydrochlorin ferrochelatase, EC 4.99.1.4
   Fe2+ + Sirohydrochlorin -> 3 H+ + Siroheme  (cytosol)
   Genes: WP_083096636.1

108. 3-methyl-2-oxobutanoate hydroxymethyltransferase, EC 2.1.2.11
   3-Methyl-2-oxobutanoate + H2O + 5,10-Methylenetetrahydrofolate -> 2-Dehydropantoate + 5,6,7,8-Tetrahydrofolate  (cytosol)

109. 2-dehydropantoate 2-reductase, EC 1.1.1.169
   2-Dehydropantoate + H+ + Nicotinamide adenine dinucleotide phosphate - reduced -> Nicotinamide adenine dinucleotide phosphate + (R)-Pantoate  (cytosol)

110. Pantothenate synthase, EC 6.3.2.1
   Beta-Alanine + ATP + (R)-Pantoate -> AMP + H+ + (R)-Pantothenate + Diphosphate  (cytosol)
   Genes: WP_083100344.1

111. Pantothenate kinase, EC 2.7.1.33
   ATP + (R)-Pantothenate -> D-4'-Phosphopantothenate + ADP + H+  (cytosol)
   Genes: WP_083099064.1

112. Phosphopantothenate-cysteine ligase, EC 6.3.2.5
   D-4'-Phosphopantothenate + CTP + L-Cysteine -> N-((R)-4-Phosphopantothenoyl)-L-cysteine + CMP + H+ + Diphosphate  (cytosol)
   Genes: WP_083096395.1

113. Phosphopantothenoylcysteine decarboxylase, EC 4.1.1.36
   N-((R)-4-Phosphopantothenoyl)-L-cysteine + H+ -> CO2 + Pantetheine 4'-phosphate  (cytosol)
   Genes: WP_083096395.1

114. Pantetheine-phosphate adenylyltransferase, EC 2.7.7.3
   ATP + H+ + Pantetheine 4'-phosphate -> Dephospho-CoA + Diphosphate  (cytosol)
   Genes: WP_083098764.1

115. Dephospho-CoA kinase, EC 2.7.1.24
   ATP + Dephospho-CoA -> ADP + Coenzyme A + H+  (cytosol)

116. NAD diphosphatase, EC 3.6.1.9
   H2O + Nicotinamide adenine dinucleotide -> AMP + 2 H+ + NMN  (cytosol)
   Genes: WP_083100610.1

117. Nicotinamide-nucleotide adenylyltransferase, EC 2.7.7.18
   ATP + H+ + NMN -> Nicotinamide adenine dinucleotide + Diphosphate  (cytosol)

118. NAD kinase, EC 2.7.1.23
   ATP + Nicotinamide adenine dinucleotide -> ADP + H+ + Nicotinamide adenine dinucleotide phosphate  (cytosol)
   Genes: WP_083100183.1

119. Nmn hydrolysis, EC 3.1.3.5
   H2O + NMN -> Phosphate + N Ribosylnicotinamide C11H15N2O5  (extracellular space)
   Genes: WP_083101377.1

120. Nicotinamidase, EC 3.5.1.19
   H2O + Nicotinamide -> Nicotinate + Ammonium  (cytosol)
   Genes: WP_083097116.1

121. Nicotinic acid mononucleotide pyrophosphorylase, EC 6.3.4.21
   ATP + H2O + Nicotinate + 5-Phospho-alpha-D-ribose 1-diphosphate -> ADP + Nicotinate D-ribonucleotide + Phosphate + Diphosphate  (cytosol)
   Genes: WP_083097120.1

122. Ribosylnicotinamide kinase, EC 2.7.1.22
   ATP + N Ribosylnicotinamide C11H15N2O5 -> ADP + H+ + NMN  (cytosol)
   Genes: WP_083099554.1

123. Coproporphyrinogen oxidase (O2 required), EC 1.3.3.3
   Coproporphyrinogen III + 2 H+ + O2 -> 2 CO2 + 2 H2O + Protoporphyrinogen IX  (cytosol)
   Genes: WP_083100625.1

124. Protoporphyrinogen oxidase (aerobic), EC 1.3.3.4
   1.5 O2 + Protoporphyrinogen IX -> 3 H2O + Protoporphyrin  (cytosol)
   Genes: WP_083096823.1 or WP_083098177.1 or WP_083098254.1 or WP_083101210.1

125. Oxygen Independent coproporphyrinogen-III oxidase, EC 1.3.99.22
   2 S-Adenosyl-L-methionine + Coproporphyrinogen III -> 2 CO2 + 2 5'-Deoxyadenosine + 2 L-Methionine + Protoporphyrinogen IX  (cytosol)
   Genes: WP_083096840.1 or WP_083100599.1

126. Glutamate-1-semialdehyde aminotransferase, EC 5.4.3.8
   L-Glutamate 1-semialdehyde <-> 5-Amino-4-oxopentanoate  (cytosol)

127. Porphobilinogen synthase, EC 4.2.1.24
   2 5-Amino-4-oxopentanoate -> H+ + 2 H2O + Porphobilinogen  (cytosol)
   Genes: WP_083097502.1

128. Hydroxymethylbilane synthase, EC 4.3.1.8
   H2O + 4 Porphobilinogen -> Hydroxymethylbilane + 4 Ammonium  (cytosol)

129. Uroporphyrinogen-III synthase, EC 4.2.1.75
   Hydroxymethylbilane -> H2O + Uroporphyrinogen III  (cytosol)
   Genes: WP_083100792.1

130. Uroporphyrinogen methyltransferase, EC 2.1.1.107
   2 S-Adenosyl-L-methionine + Uroporphyrinogen III -> 2 S-Adenosyl-L-homocysteine + Dihydrosirohydrochlorin + H+  (cytosol)
   Genes: WP_083096636.1 or WP_083099584.1 or WP_083100792.1

131. Sirohydrochlorin dehydrogenase (NAD), EC 1.3.1.76
   Dihydrosirohydrochlorin + Nicotinamide adenine dinucleotide -> H+ + Nicotinamide adenine dinucleotide - reduced + Sirohydrochlorin  (cytosol)
   Genes: WP_083096636.1

132. Uroporphyrinogen decarboxylase (uroporphyrinogen III), EC 4.1.1.37
   4 H+ + Uroporphyrinogen III -> 4 CO2 + Coproporphyrinogen III  (cytosol)
   Genes: WP_083100578.1

133. Glutamyl-tRNA reductase, EC 1.2.1.70
   L-Glutamyl-tRNA(Glu) + H+ + Nicotinamide adenine dinucleotide phosphate - reduced -> L-Glutamate 1-semialdehyde + Nicotinamide adenine dinucleotide phosphate + TRNA (Glu)  (cytosol)

134. Glutamyl-tRNA synthetase, EC 6.1.1.24
   ATP + L-Glutamate + TRNA (Glu) -> AMP + L-Glutamyl-tRNA(Glu) + Diphosphate  (cytosol)
   Genes: WP_083096367.1 or WP_083097622.1